One subsystem of EMBL GEMs Beutenbergia cavernae DSM 12333, a genome-scale metabolic model of Beutenbergia cavernae DSM 12333: 30 reactions and 23 genes.
The model file names no subsystems; reactions are grouped by the subsystem or pathway that their identifiers have in BiGG, VMH, KEGG or MetaCyc, so a group may be only a fragment of its pathway.

reaction | equation | compartment | EC | gene rule | PMID
Acetoacetate transport via proton symport | Acetoacetate [extracellular space] + H+ [extracellular space] ⇌ Acetoacetate [cytosol] + H+ [cytosol] | several | - | - | -
Acetaldehyde reversible transport | Acetaldehyde [extracellular space] ⇌ Acetaldehyde [cytosol] | several | - | none (spontaneous) | -
N-acetylneuraminate proton symport | N-Acetylneuraminate [extracellular space] + H+ [extracellular space] → N-Acetylneuraminate [cytosol] + H+ [cytosol] | several | - | - | -
D arabinose reversible transport | D Arabinose [extracellular space] ⇌ D Arabinose [cytosol] | several | - | - | -
L arganine reversible transport via proton symport | L-Arginine [extracellular space] + H+ [extracellular space] → L-Arginine [cytosol] + H+ [cytosol] | several | - | WP_015883199.1 | -
ARGtiDF | L-Arginine [extracellular space] ⇌ L-Arginine [cytosol] | several | - | WP_015883781.1 | -
Butyrate transport via proton symport, reversible | Butyrate (n-C4:0) [extracellular space] + H+ [extracellular space] ⇌ Butyrate (n-C4:0) [cytosol] + H+ [cytosol] | several | - | - | -
Benzoate transport (diffusion) | Benzoate [extracellular space] ⇌ Benzoate [cytosol] | several | - | none (spontaneous) | -
Choline transport via proton symport | Choline [extracellular space] + H+ [extracellular space] ⇌ Choline [cytosol] + H+ [cytosol] | several | - | WP_015881621.1 | -
CO2 transporter via diffusion | CO2 [extracellular space] ⇌ CO2 [cytosol] | several | - | none (spontaneous) | -
Ethanolamine transport via diffusion  extracellular | Ethanolamine [extracellular space] ⇌ Ethanolamine [cytosol] | several | - | - | -
Glyceraldehyde facilitated diffusion | D-Glyceraldehyde [extracellular space] ⇌ D-Glyceraldehyde [cytosol] | several | - | - | -
Glycerol transport via channel | Glycerol [cytosol] ⇌ Glycerol [extracellular space] | several | - | WP_015883770.1 | -
Guanine reversible transport via proton symport | Guanine [extracellular space] + H+ [extracellular space] → Guanine [cytosol] + H+ [cytosol] | several | - | WP_012725905.1 | -
H2O transport via diffusion | H2O [extracellular space] ⇌ H2O [cytosol] | several | - | WP_015883493.1 (can also be spontaneous) | -
H2St | Hydrogen sulfide [extracellular space] ⇌ Hydrogen sulfide [cytosol] | several | - | none (spontaneous) | -
Hypoxanthine reversible transport via proton symport | H+ [extracellular space] + Hypoxanthine [extracellular space] → H+ [cytosol] + Hypoxanthine [cytosol] | several | - | WP_012725905.1 | -
Potassium reversible transport  via proton symport | H+ [extracellular space] + Potassium [extracellular space] → H+ [cytosol] + Potassium [cytosol] | several | - | WP_012725964.1 or WP_015883750.1 or (WP_015883749.1 and WP_015883750.1) | -
LYStiDF | L-Lysine [extracellular space] ⇌ L-Lysine [cytosol] | several | - | WP_015883781.1 | -
Maltotetraose transport via ABC system | ATP [cytosol] + H2O [cytosol] + Maltotetraose [extracellular space] → ADP [cytosol] + H+ [cytosol] + Maltotetraose [cytosol] + Phosphate [cytosol] | several | 3.6.3 | WP_015881980.1 and WP_015883561.1 and WP_015883563.1 | -
Melibiose transport in via symport | H+ [extracellular space] + Melibiose [extracellular space] → H+ [cytosol] + Melibiose [cytosol] | several | - | WP_015882750.1 | -
Sodium proton antiporter  HNA is 11 | Sodium [cytosol] + H+ [extracellular space] → H+ [cytosol] + Sodium [extracellular space] | several | - | WP_012725679.1 or WP_015881738.1 or WP_015884292.1 or WP_015884295.1 or WP_015884297.1 or WP_050761937.1 | -
Sodium proton antiporter (H:NA is 1.5) | 2 Sodium [cytosol] + 3 H+ [extracellular space] → 3 H+ [cytosol] + 2 Sodium [extracellular space] | several | - | WP_012725679.1 | -
Ammonia reversible transport | Ammonium [extracellular space] ⇌ Ammonium [cytosol] | several | - | WP_015883033.1 (can also be spontaneous) | -
O2 transport  diffusion | O2 [extracellular space] ⇌ O2 [cytosol] | several | - | none (spontaneous) | -
Ornithine transport via diffusion | Ornithine [extracellular space] ⇌ Ornithine [cytosol] | several | - | WP_015883781.1 | -
Phosphate reversible transport via symport | H+ [extracellular space] + Phosphate [extracellular space] ⇌ H+ [cytosol] + Phosphate [cytosol] | several | - | WP_015883900.1 | -
Pantothenate reversible transport via proton symport | H+ [extracellular space] + (R)-Pantothenate [extracellular space] ⇌ H+ [cytosol] + (R)-Pantothenate [cytosol] | several | - | WP_015883852.1 | -
SO4t4 2 | 2 Sodium [extracellular space] + Sulfate [extracellular space] → 2 Sodium [cytosol] + Sulfate [cytosol] | several | - | WP_012725264.1 | -
Thiamine transport in via proton symport | H+ [extracellular space] + Thiamin [extracellular space] → H+ [cytosol] + Thiamin [cytosol] | several | - | - | -

Genes: WP_015883199.1, WP_015883781.1, WP_015881621.1, WP_015883770.1, WP_012725905.1, WP_015883493.1, WP_012725964.1, WP_015883750.1, WP_015883749.1, WP_015881980.1, WP_015883561.1, WP_015883563.1, WP_015882750.1, WP_012725679.1, WP_015881738.1, WP_015884292.1, WP_015884295.1, WP_015884297.1, WP_050761937.1, WP_015883033.1, WP_015883900.1, WP_015883852.1, WP_012725264.1

Subsystem: Transport, extracellular